MapMan bin: Chromatin organisation > DNA methylation > RNA-directed DNA methylation (RdDM) pathway > methyl-DNA-binding factor (SUVH2/9)
Species: Oryza sativa ssp. japonica
Database: MapMan bin assignment (PLAZA 5.0)
Identifier: 12.5.1.1
Parent bin: Chromatin organisation > DNA methylation > RNA-directed DNA methylation (RdDM) pathway

Genes assigned to this bin (2):
- LOC4343074 (histone-lysine N-methyltransferase family member SUVH2)
- OsSET32
